Organism: Sphaceloma murrayae. Proteins placed by automatic annotation (unreviewed entries).

Sub-pathway: (R,R)-butane-2,3-diol from pyruvate
Step 2 of 3: acetolactate decarboxylase (EC 4.1.1.5). Genes: CAC42_317 (A0A2K1R042)
  (2S)-2-acetolactate + H(+) = (R)-acetoin + CO2 [RHEA:21580]

Pathway: (R,R)-butane-2,3-diol biosynthesis (polyol metabolism) in Sphaceloma murrayae.
